Pathway: Styrene degradation - Listeria ivanovii subsp. ivanovii PAM 55
KEGG pathway liv00643
Organism: Listeria ivanovii subsp. ivanovii PAM 55 (Prokaryotes > Bacteria > Bacilli > Listeria)
Projected from a reference pathway through KEGG orthologs, so not all of it need apply to this organism.
Class: Metabolism > Xenobiotics biodegradation and metabolism

Reactions
* Lactoyl-CoA => (S)-Lactate. Lactoyl-CoA + Acetate <=> (S)-Lactate + Acetyl-CoA (R05508, EC 2.8.3.1). Catalysed by propionate CoA-transferase: LIV_2161.
* Acrylamide => Acrylic acid. Acrylic acid + Ammonia <=> Acrylamide + H2O (R05551, EC 3.5.1.4). Catalysed by amidase: LIV_0348, LIV_2514.
* 3-Vinylcatechol => 2-Hydroxy-6-oxoocta-2,4,7-trienoate. 3-Vinylcatechol + Oxygen <=> 2-Hydroxy-6-oxoocta-2,4,7-trienoate (R05404, EC 1.13.11.2). Catalysed by catechol 2,3-dioxygenase: LIV_0592.
* 2-Phenylacetamide => Phenylacetic acid. 2-Phenylacetamide + H2O <=> Phenylacetic acid + Ammonia (R02540, EC 3.5.1.4). Catalysed by amidase: LIV_0348, LIV_2514.
